Myo-inositol biosynthesis in Bodo saltans

Class: Polyol metabolism. Proteins placed by automatic annotation (unreviewed entries).

Sub-pathway: myo-inositol from D-glucose 6-phosphate
Step 1 of 2: inositol-3-phosphate synthase (EC 5.5.1.4). Genes: BSAL_37005 (A0A0S4JLI5)
  D-glucose 6-phosphate = 1D-myo-inositol 3-phosphate [RHEA:10716]
Step 2 of 2: inositol-phosphate phosphatase (EC 3.1.3.25). Genes: BSAL_89935 (A0A0S4J704), BSAL_12865 (A0A0S4J9K7)
  a myo-inositol phosphate + H2O = myo-inositol + phosphate [RHEA:24056]
